L-lysine degradation via saccharopine pathway in Bhargavaea cecembensis DSE10

Class: Amino-acid degradation. Proteins placed by automatic annotation (unreviewed entries).

Sub-pathway: glutaryl-CoA from L-lysine
Step 6 of 6: dihydrolipoyllysine-residue succinyltransferase (EC 2.3.1.61). Genes: odhB (C772_01283, M7NYN1)
  N(6)-[(R)-dihydrolipoyl]-L-lysyl-[protein] + succinyl-CoA = N(6)-[(R)-S(8)-succinyldihydrolipoyl]-L-lysyl-[protein] + CoA [RHEA:15213]
